Organism: Arthrobacter psychrochitiniphilus. Proteins placed by automatic annotation (unreviewed entries).

Sub-pathway: 7,8-diaminononanoate from 8-amino-7-oxononanoate (SAM route)
Step 1 of 1: adenosylmethionine--8-amino-7-oxononanoate transaminase (EC 2.6.1.62). Genes: bioA (CVS29_15000, A0A2V3DV41)
  (8S)-8-amino-7-oxononanoate + S-adenosyl-L-methionine = S-adenosyl-4-methylsulfanyl-2-oxobutanoate + (7R,8S)-7,8-diammoniononanoate [RHEA:16861]

Sub-pathway: biotin from 7,8-diaminononanoate
Step 1 of 2: dethiobiotin synthase (EC 6.3.3.3). Genes: bioD (CVS29_15015, A0A2V3DND2)
  (7R,8S)-7,8-diammoniononanoate + CO2 + ATP = (4R,5S)-dethiobiotin + ADP + phosphate + 3 H(+) [RHEA:15805]
Step 2 of 2: biotin synthase (EC 2.8.1.6). Genes: bioB (CVS29_14995, A0A2V3DNV3)
  (4R,5S)-dethiobiotin + (sulfur carrier)-SH + 2 reduced [2Fe-2S]-[ferredoxin] + 2 S-adenosyl-L-methionine = (sulfur carrier)-H + biotin + 2 5'-deoxyadenosine + 2 L-methionine + 2 oxidized [2Fe-2S]-[ferredoxin] [RHEA:22060]

Pathway: biotin biosynthesis (cofactor biosynthesis) in Arthrobacter psychrochitiniphilus.
